Pathway: Oxidative phosphorylation - Geobacter metallireducens
KEGG pathway gme00190
Organism: Geobacter metallireducens (Prokaryotes > Bacteria > Thermodesulfobacteriota > Geobacter)
Derived from the reference map by orthology, which does not show that the pathway is active here.
Class: Metabolism > Energy metabolism

## Reactions
- Succinate + Quinone => Fumarate + Hydroquinone. Quinone + Succinate <=> Hydroquinone + Fumarate (R02164, EC 1.3.5.1). Catalysed by succinate dehydrogenase flavoprotein subunit: sdhA (Gmet_0308), frdA (Gmet_2396); succinate dehydrogenase iron-sulfur subunit: sdhB (Gmet_0309), frdB (Gmet_2395); succinate dehydrogenase cytochrome b subunit: sdhE (Gmet_0310), frdC (Gmet_2397).
- Ubiquinone + NADH + H+ => Ubiquinol + NAD+. Ubiquinone + NADH + H+ + 4 H+ <=> Ubiquinol + NAD+ + 4 H+ (R11945, EC 7.1.1.2). Catalysed by NADH-quinone oxidoreductase subunit A: nuoA-2 (Gmet_0152), nuoA-1 (Gmet_3355); NADH-quinone oxidoreductase subunit B: nuoB (Gmet_3354); NADH-quinone oxidoreductase subunit C: nuoC (Gmet_3353); NADH-quinone oxidoreductase subunit D: nuoD (Gmet_3352); NADH-quinone oxidoreductase subunit E: nuoE-2 (Gmet_0154), bamG (Gmet_2081), nuoE-1 (Gmet_3351); NADH-quinone oxidoreductase subunit F: nuoF-2 (Gmet_0157), bamH (Gmet_2080), nuoF-1 (Gmet_3350); NADH-quinone oxidoreductase subunit G: nuoG-2 (Gmet_0159), nuoG-1 (Gmet_3349); NADH-quinone oxidoreductase subunit H: nuoH-2 (Gmet_0161), nuoH-1 (Gmet_3348); NADH-quinone oxidoreductase subunit I: nuoI-2 (Gmet_0163), nuoI-1 (Gmet_3347); NADH-quinone oxidoreductase subunit J: nuoJ-2 (Gmet_0165), nuoJ-1 (Gmet_3346); NADH-quinone oxidoreductase subunit K: nuoK-2 (Gmet_0167), nuoK-1 (Gmet_3345); NADH-quinone oxidoreductase subunit L: nuoL-2 (Gmet_0168), nuoL-1 (Gmet_3344); NADH-quinone oxidoreductase subunit M: nuoM-2 (Gmet_0171), nuoM-1 (Gmet_3343); NADH-quinone oxidoreductase subunit N: nuoN-2 (Gmet_0172), nuoN-1 (Gmet_3342); bidirectional [NiFe] hydrogenase diaphorase subunit: hoxE (Gmet_1109); bidirectional [NiFe] hydrogenase diaphorase subunit: hoxF (Gmet_1110); bidirectional [NiFe] hydrogenase diaphorase subunit: hoxU (Gmet_1111), bamI (Gmet_2079); NADH-quinone oxidoreductase subunit B/C/D: nuoBCD (Gmet_0153).

## Other genes on the map
- cbcW (Gmet_1923): menaquinol oxidoreductase complex Cbc3, cytochrome b subunit [K00412]
- cydA (Gmet_1930): cytochrome bd menaquinol oxidase, subunit I [K00425; EC 7.1.1.7]
- cydB (Gmet_1929): cytochrome bd menaquinol oxidase, subunit II [K00426; EC 7.1.1.7]
- ppk (Gmet_0133): polyphosphate kinase [K00937; EC 2.7.4.1]
- Gmet_3497: cation-translocating P-type ATPase [K01535; EC 7.1.2.1]
- atpB (Gmet_3359): ATP synthase F0 subunit A [K02108]
- atpF (Gmet_3410): ATP synthase F0 subunit B [K02109]
- atpX (Gmet_3411): ATP synthase F0, B' subunit [K02109]
- atpE (Gmet_3360): ATP synthase F0 subunit C [K02110]
- atpA (Gmet_3408): F0F1 ATP synthase subunit alpha [K02111; EC 7.1.2.2, 7.2.2.1]
- atpD (Gmet_3406): F0F1 ATP synthase subunit beta [K02112; EC 7.1.2.2, 7.2.2.1]
- atpH (Gmet_3409): F0F1 ATP synthase subunit delta [K02113]
- atpC (Gmet_3405): F0F1 ATP synthase subunit epsilon [K02114]
- atpG (Gmet_3407): F0F1 ATP synthase subunit gamma [K02115]
- ctaB (Gmet_0253): protoheme IX farnesyltransferase [K02257; EC 2.5.1.141]
- coxA (Gmet_0249): cytochrome c oxidase subunit I [K02274; EC 7.1.1.9]
- coxB (Gmet_0252): cytochrome c oxidase subunit II [K02275; EC 7.1.1.9]
- coxC (Gmet_0250): cytochrome c oxidase subunit III [K02276; EC 7.1.1.9]
- coxD (Gmet_0251): cytochrome c oxidase subunit IV [K02277; EC 7.1.1.9]
- Gmet_3041: FAD-dependent pyridine nucleotide-disulfide oxidoreductase family protein [K03885; EC 1.6.5.9]
- Gmet_2242: cytochrome c [K08738]
- Gmet_0503: CBS domain pair protein of unknown function, DRTGG and DHHA2 domain-containing [K15986; EC 3.6.1.1]

## Compounds on the reference map, across all species
H2O; ATP; NAD+; NADH; Oxygen; ADP; Orthophosphate; Diphosphate; Succinate; FMN; H+; Fumarate; Ubiquinol; Ubiquinone; Cytochrome c; Triphosphate

## Modules complete in this genome
- NADH:quinone oxidoreductase, prokaryotes (M00144)
- Cytochrome c oxidase, prokaryotes (M00155)
- F-type ATPase, prokaryotes and chloroplasts (M00157)
